One subsystem of AGORA2 Advenella mimigardefordensis DPN7, a genome-scale metabolic model of Advenella mimigardefordensis DPN7, version 2.01: 3 reactions and 9 genes.

1. Superoxide Dismutase, EC 1.15.1.1
   2 proton + 2 superoxide → Hydrogen peroxide + O2  (cytosol)
   Genes: MIM_RS20235 or MIM_RS08355 or MIM_RS05165

2. hydrogen peroxide reductase (thioredoxin), EC 1.11.1.7
   Hydrogen peroxide + Reduced thioredoxin → 2 Water + Oxidized thioredoxin  (cytosol)
   Genes: MIM_RS11260 or MIM_RS01470 or MIM_RS09690

3. Hydrogen-Peroxide:Hydrogen-Peroxide Oxidoreductase Ec:1.11.1.6
   2 Hydrogen peroxide → 2 Water + O2  (cytosol)
   Genes: MIM_RS04350 or MIM_RS06750 or MIM_RS02140

Subsystem: ROS detoxification